Organism: Variibacter gotjawalensis GJW-30, genome GCF_002355335.1 (Alphaproteobacteria); 6 of 8 orthologous groups of one pathway present.

- PdxB, 4-phosphoerythronate dehydrogenase (COG1052; EC 1.1.1.290): GJW30_RS01050 (WP_096358584.1, 323 aa), GJW30_RS06645 (WP_096353266.1, 320 aa), GJW30_RS11975 (WP_096355597.1, 333 aa), GJW30_RS21800 (WP_096359000.1, 347 aa)
  4-phospho-D-erythronate + NAD(+) = (R)-3-hydroxy-2-oxo-4-phosphooxybutanoate + NADH + H(+)
- dxs, Deoxyxylulose-5-phosphate synthase (COG1154; EC 2.2.1.7): GJW30_RS10730 (WP_096355138.1, 638 aa)
  D-glyceraldehyde 3-phosphate + pyruvate + H(+) = 1-deoxy-D-xylulose 5-phosphate + CO2
- pdxA, 4-hydroxy-L-threonine phosphate dehydrogenase PdxA (COG1995; EC 1.1.1.262): GJW30_RS17525 (WP_096357618.1, 343 aa)
  4-(phosphooxy)-L-threonine + NAD(+) = 3-amino-2-oxopropyl phosphate + CO2 + NADH
- pdxJ, Pyridoxine 5'-phosphate synthase PdxJ (COG0854; EC 2.6.99.2): GJW30_RS16360 (WP_245408539.1, 251 aa)
  3-amino-2-oxopropyl phosphate + 1-deoxy-D-xylulose 5-phosphate = pyridoxine 5'-phosphate + phosphate + 2 H2O + H(+)
- pdxK, Pyridoxal/pyridoxine/pyridoxamine kinase (COG2240; EC 2.7.1.35): GJW30_RS09525 (WP_096354643.1, 282 aa)
  pyridoxal + ATP = pyridoxal 5'-phosphate + ADP + H(+)
- pdxH, Pyridoxine/pyridoxamine 5'-phosphate oxidase (COG0259; EC 1.4.3.5): GJW30_RS20710 (WP_096358264.1, 215 aa)
  (1) pyridoxamine 5'-phosphate + O2 + H2O = pyridoxal 5'-phosphate + H2O2 + NH4(+). (2) pyridoxine 5'-phosphate + O2 = pyridoxal 5'-phosphate + H2O2
Not found in this genome: SNZ1 (COG0214), SNZ2 (COG0311)

Pathway or system: Pyridoxal phosphate biosynthesis.
